Sulfur metabolism in Ktedonobacter racemifer DSM 44963 SOSP1 21
Subsystem of EMBL GEMs Ktedonobacter racemifer DSM 44963 SOSP1 21, a genome-scale metabolic model of Ktedonobacter racemifer DSM 44963 SOSP1 21. It holds 5 reactions and 3 genes.
The model file names no subsystems; reactions are grouped by the subsystem or pathway that their identifiers have in BiGG, VMH, KEGG or MetaCyc, so a group may be only a fragment of its pathway.

1. Adenosine 5'-phosphosulfate reductase;, EC 1.8.4.10
   Adenosine 5'-phosphosulfate + Reduced thioredoxin => AMP + 2 H+ + Sulfite + Oxidized thioredoxin  (cytosol)
   Genes: WP_007916552.1

2. Thiosulfate Reductase, EC 2.8.1.3
   2 Reduced glutathione + Thiosulfate <=> Oxidized glutathione + Hydrogen sulfide + Sulfite  (cytosol)

3. FMNH2 dependent monooxygenase
   Reduced FMN + O2 + Taurine => Aminoacetaldehyde + FMN + H+ + H2O + Sulfite  (cytosol)
   Genes: WP_007904728.1

4. Aminoacetaldehyde oxidation
   Aminoacetaldehyde + H2O + NAD+ => Glycine + 2 H+ + NADH  (cytosol)
   Genes: WP_007904696.1

5. Metanesulfonate reductase  NADPH2, EC 1.8.2.2
   3 H2O + 3 NADP+ + Methanethiol <=> 4 H+ + Methanesulfonate + 3 NADPH  (cytosol)

Genes: WP_007904696.1, WP_007916552.1, WP_007904728.1